Organism: Dioscorea dumetorum
Source: MapMan bin assignment (PLAZA 5.0)

Subunit alpha (3):
DDU521G0101, DDU068G0008, DDU556G0828

Subunit beta (2):
DDU613G0721, DDU801G0345

MapMan bin: Protein modification > targeting peptide maturation > mitochondrion > MPP mitochondrial signal peptidase heterodimer
Identifier: 18.11.2.2
Parent bin: Protein modification > targeting peptide maturation > mitochondrion
Child terms with annotated genes: Protein modification > targeting peptide maturation > mitochondrion > MPP mitochondrial signal peptidase heterodimer > subunit alpha (3); Protein modification > targeting peptide maturation > mitochondrion > MPP mitochondrial signal peptidase heterodimer > subunit beta (2)
